Organism: Siminovitchia acidinfaciens. Proteins placed by automatic annotation (unreviewed entries).

Sub-pathway: AMP from IMP
Step 1 of 2: adenylosuccinate synthase (EC 6.3.4.4). Genes: purA (D4T97_019715, A0A429XTE9)
  IMP + L-aspartate + GTP = N(6)-(1,2-dicarboxyethyl)-AMP + GDP + phosphate + 2 H(+) [RHEA:15753]
Step 2 of 2: adenylosuccinate lyase (EC 4.3.2.2). Genes: purB (D4T97_020080, A0A429XT24)
  N(6)-(1,2-dicarboxyethyl)-AMP = fumarate + AMP [RHEA:16853]
  (2S)-2-[5-amino-1-(5-phospho-beta-D-ribosyl)imidazole-4-carboxamido]succinate = 5-amino-1-(5-phospho-beta-D-ribosyl)imidazole-4-carboxamide + fumarate [RHEA:23920]

Pathway: AMP biosynthesis via de novo pathway (purine metabolism) in Siminovitchia acidinfaciens.
